Organism: Sulfodiicoccus acidiphilus. Proteins placed by automatic annotation (unreviewed entries).

Sub-pathway: spermidine from putrescine
Step 1 of 1: spermidine synthase (EC 2.5.1.16); thermospermine synthase (EC 2.5.1.79). Genes: speE (HS1genome_0182, A0A348B0U1)
  S-adenosyl 3-(methylsulfanyl)propylamine + putrescine = S-methyl-5'-thioadenosine + spermidine + H(+) [RHEA:12721]
  S-adenosyl 3-(methylsulfanyl)propylamine + spermidine = thermospermine + S-methyl-5'-thioadenosine + H(+) [RHEA:30515]

Pathway: spermidine biosynthesis (amine and polyamine biosynthesis) in Sulfodiicoccus acidiphilus.
